Organism: Hydrogenoanaerobacterium saccharovorans. Proteins placed by automatic annotation (unreviewed entries).

Sub-pathway: L-leucine from 3-methyl-2-oxobutanoate
Step 1 of 4: 2-isopropylmalate synthase (EC 2.3.3.13). Genes: leuA (SAMN05216180_0644, A0A1H7ZIF2)
  3-methyl-2-oxobutanoate + acetyl-CoA + H2O = (2S)-2-isopropylmalate + CoA + H(+) [RHEA:21524]
Step 2 of 4: 3-isopropylmalate dehydratase (EC 4.2.1.33). Genes: leuD (SAMN05216180_0646, A0A1H7ZF92), leuC (SAMN05216180_0645, A0A1H7ZG25)
  (2R,3S)-3-isopropylmalate = (2S)-2-isopropylmalate [RHEA:32287]
Step 3 of 4: 3-isopropylmalate dehydrogenase (EC 1.1.1.85). Genes: leuB (SAMN05216180_1203, A0A1H8A921)
  (2R,3S)-3-isopropylmalate + NAD(+) = 4-methyl-2-oxopentanoate + CO2 + NADH [RHEA:32271]
Step 4 of 4: branched-chain-amino-acid transaminase (EC 2.6.1.42). Genes: SAMN05216180_1063 (A0A1H8A4P1)
  L-isoleucine + 2-oxoglutarate = (S)-3-methyl-2-oxopentanoate + L-glutamate [RHEA:24801]
  L-leucine + 2-oxoglutarate = 4-methyl-2-oxopentanoate + L-glutamate [RHEA:18321]
  L-valine + 2-oxoglutarate = 3-methyl-2-oxobutanoate + L-glutamate [RHEA:24813]

Pathway: L-leucine biosynthesis (amino-acid biosynthesis) in Hydrogenoanaerobacterium saccharovorans.
